EMBL GEMs Comamonas composti DSM 21721: Transport, Inner Membrane (part 2 of 2)
Organism: Comamonas composti DSM 21721
176 reactions and 123 genes.
The model file names no subsystems; reactions are grouped by the subsystem or pathway that their identifiers have in BiGG, VMH, KEGG or MetaCyc, so a group may be only a fragment of its pathway.

95. L-leucine reversible transport via proton symport (periplasm)
   H+ [periplasm] + L-Leucine [periplasm] <=> H+ [cytosol] + L-Leucine [cytosol]
   Genes: WP_027014620.1

96. Malate transport via proton symport (2 H) (periplasm)
   2 H+ [periplasm] + L-Malate [periplasm] => 2 H+ [cytosol] + L-Malate [cytosol]
   Genes: WP_027013732.1

97. Methanol reversible transport via diffusion (periplasm)
   Methanol [periplasm] <=> Methanol [cytosol]
   Genes: none (spontaneous)

98. Methanesulfonate transport via ABC system (periplasm)
   ATP [cytosol] + H2O [cytosol] + Methanesulfonate [periplasm] => ADP [cytosol] + H+ [cytosol] + Methanesulfonate [cytosol] + Phosphate [cytosol]
   Genes: (WP_027014328.1 and WP_027014705.1 and WP_034386574.1) or (WP_027016325.1 and WP_027016327.1 and WP_027016328.1)

99. Oxaloacetate transport via proton symport 2 H  periplasm
   2 H+ [periplasm] + Oxaloacetate [periplasm] => 2 H+ [cytosol] + Oxaloacetate [cytosol]
   Genes: WP_027013732.1 or WP_084455106.1

100. Ornithine transport via ABC system (periplasm), EC 3.6.3.21
   ATP [cytosol] + H2O [cytosol] + Ornithine [periplasm] => ADP [cytosol] + H+ [cytosol] + Ornithine [cytosol] + Phosphate [cytosol]
   Genes: WP_027015955.1 and WP_027015956.1 and WP_027015957.1 and WP_034387600.1

101. Orotate transport via proton symport (2 H) (periplasm)
   2 H+ [periplasm] + Orotate [periplasm] => 2 H+ [cytosol] + Orotate [cytosol]
   Genes: WP_027013732.1

102. Oxalate:Formate antiporter (periplasm)
   Formate [cytosol] + Oxalate [periplasm] <=> Oxalate [cytosol] + Formate [periplasm]

103. Phosphatidate transport via ABC system (n-C12:0, periplasm)
   ATP [cytosol] + H2O [cytosol] + 1,2-didodecanoyl-sn-glycerol 3-phosphate [cytosol] => ADP [cytosol] + H+ [cytosol] + Phosphate [cytosol] + 1,2-didodecanoyl-sn-glycerol 3-phosphate [periplasm]
   Genes: WP_027014125.1 or WP_027015536.1

104. Phosphatidate transport via ABC system (n-C14:0, periplasm)
   ATP [cytosol] + H2O [cytosol] + 1,2-ditetradecanoyl-sn-glycerol 3-phosphate [cytosol] => ADP [cytosol] + H+ [cytosol] + Phosphate [cytosol] + 1,2-ditetradecanoyl-sn-glycerol 3-phosphate [periplasm]
   Genes: WP_027014125.1 or WP_027015536.1

105. Phosphatidate transport via ABC system (n-C14:1, periplasm)
   ATP [cytosol] + H2O [cytosol] + 1,2-ditetradec-7-enoyl-sn-glycerol 3-phosphate [cytosol] => ADP [cytosol] + H+ [cytosol] + Phosphate [cytosol] + 1,2-ditetradec-7-enoyl-sn-glycerol 3-phosphate [periplasm]
   Genes: WP_027014125.1 or WP_027015536.1

106. Phosphatidate transport via ABC system (n-C16:0, periplasm)
   ATP [cytosol] + H2O [cytosol] + 1,2-dihexadecanoyl-sn-glycerol 3-phosphate [cytosol] => ADP [cytosol] + H+ [cytosol] + Phosphate [cytosol] + 1,2-dihexadecanoyl-sn-glycerol 3-phosphate [periplasm]
   Genes: WP_027014125.1 or WP_027015536.1

107. Phosphatidate transport via ABC system (n-C16:1, periplasm)
   ATP [cytosol] + H2O [cytosol] + 1,2-dihexadec-9-enoyl-sn-glycerol 3-phosphate [cytosol] => ADP [cytosol] + H+ [cytosol] + Phosphate [cytosol] + 1,2-dihexadec-9-enoyl-sn-glycerol 3-phosphate [periplasm]
   Genes: WP_027014125.1 or WP_027015536.1

108. Phosphatidate transport via ABC system (n-C18:0, periplasm)
   ATP [cytosol] + H2O [cytosol] + 1,2-dioctadecanoyl-sn-glycerol 3-phosphate [cytosol] => ADP [cytosol] + H+ [cytosol] + Phosphate [cytosol] + 1,2-dioctadecanoyl-sn-glycerol 3-phosphate [periplasm]
   Genes: WP_027014125.1 or WP_027015536.1

109. Phosphatidate transport via ABC system (n-C18:1, periplasm)
   ATP [cytosol] + H2O [cytosol] + 1,2-dioctadec-11-enoyl-sn-glycerol 3-phosphate [cytosol] => ADP [cytosol] + H+ [cytosol] + Phosphate [cytosol] + 1,2-dioctadec-11-enoyl-sn-glycerol 3-phosphate [periplasm]
   Genes: WP_027014125.1 or WP_027015536.1

110. Phosphatidylethanolamine transport via ABC system (n-C12:0, periplasm)
   ATP [cytosol] + H2O [cytosol] + Phosphatidylethanolamine (didodecanoyl, n-C12:0) [cytosol] => ADP [cytosol] + H+ [cytosol] + Phosphate [cytosol] + Phosphatidylethanolamine (didodecanoyl, n-C12:0) [periplasm]
   Genes: WP_027014125.1 or WP_027015536.1

111. Phosphatidylethanolamine transport via ABC system (n-C14:0, periplasm)
   ATP [cytosol] + H2O [cytosol] + Phosphatidylethanolamine (ditetradecanoyl, n-C14:0) [cytosol] => ADP [cytosol] + H+ [cytosol] + Phosphate [cytosol] + Phosphatidylethanolamine (ditetradecanoyl, n-C14:0) [periplasm]
   Genes: WP_027014125.1 or WP_027015536.1

112. Phosphatidylethanolamine transport via ABC system (n-C14:1, periplasm)
   ATP [cytosol] + H2O [cytosol] + Phosphatidylethanolamine (ditetradec-7-enoyl, n-C14:1) [cytosol] => ADP [cytosol] + H+ [cytosol] + Phosphate [cytosol] + Phosphatidylethanolamine (ditetradec-7-enoyl, n-C14:1) [periplasm]
   Genes: WP_027014125.1 or WP_027015536.1

113. Phosphatidylethanolamine transport via ABC system (n-C16:0, periplasm)
   ATP [cytosol] + H2O [cytosol] + Phosphatidylethanolamine (dihexadecanoyl, n-C16:0) [cytosol] => ADP [cytosol] + H+ [cytosol] + Phosphate [cytosol] + Phosphatidylethanolamine (dihexadecanoyl, n-C16:0) [periplasm]
   Genes: WP_027014125.1 or WP_027015536.1

114. Phosphatidylethanolamine transport via ABC system (n-C16:1, periplasm)
   ATP [cytosol] + H2O [cytosol] + Phosphatidylethanolamine (dihexadec-9enoyl, n-C16:1) [cytosol] => ADP [cytosol] + H+ [cytosol] + Phosphate [cytosol] + Phosphatidylethanolamine (dihexadec-9enoyl, n-C16:1) [periplasm]
   Genes: WP_027014125.1 or WP_027015536.1

115. Phosphatidylethanolamine transport via ABC system (n-C18:0, periplasm)
   ATP [cytosol] + H2O [cytosol] + Phosphatidylethanolamine (dioctadecanoyl, n-C18:0) [cytosol] => ADP [cytosol] + H+ [cytosol] + Phosphate [cytosol] + Phosphatidylethanolamine (dioctadecanoyl, n-C18:0) [periplasm]
   Genes: WP_027014125.1 or WP_027015536.1

116. Phosphatidylethanolamine transport via ABC system (n-C18:1, periplasm)
   ATP [cytosol] + H2O [cytosol] + Phosphatidylethanolamine (dioctadec-11-enoyl, n-C18:1) [cytosol] => ADP [cytosol] + H+ [cytosol] + Phosphate [cytosol] + Phosphatidylethanolamine (dioctadec-11-enoyl, n-C18:1) [periplasm]
   Genes: WP_027014125.1 or WP_027015536.1

117. Phosphatidylglycerol transport via ABC system (n-C12:0, periplasm)
   ATP [cytosol] + H2O [cytosol] + Phosphatidylglycerol (didodecanoyl, n-C12:0) [cytosol] => ADP [cytosol] + H+ [cytosol] + Phosphate [cytosol] + Phosphatidylglycerol (didodecanoyl, n-C12:0) [periplasm]
   Genes: WP_027014125.1 or WP_027015536.1

118. Phosphatidylglycerol transport via ABC system (n-C14:0, periplasm)
   ATP [cytosol] + H2O [cytosol] + Phosphatidylglycerol (ditetradecanoyl, n-C14:0) [cytosol] => ADP [cytosol] + H+ [cytosol] + Phosphate [cytosol] + Phosphatidylglycerol (ditetradecanoyl, n-C14:0) [periplasm]
   Genes: WP_027014125.1 or WP_027015536.1

119. Phosphatidylglycerol transport via ABC system (n-C14:1, periplasm)
   ATP [cytosol] + H2O [cytosol] + Phosphatidylglycerol (ditetradec-7-enoyl, n-C14:1) [cytosol] => ADP [cytosol] + H+ [cytosol] + Phosphate [cytosol] + Phosphatidylglycerol (ditetradec-7-enoyl, n-C14:1) [periplasm]
   Genes: WP_027014125.1 or WP_027015536.1

120. Phosphatidylglycerol transport via ABC system (n-C16:0, periplasm)
   ATP [cytosol] + H2O [cytosol] + Phosphatidylglycerol (dihexadecanoyl, n-C16:0) [cytosol] => ADP [cytosol] + H+ [cytosol] + Phosphate [cytosol] + Phosphatidylglycerol (dihexadecanoyl, n-C16:0) [periplasm]
   Genes: WP_027014125.1 or WP_027015536.1

121. Phosphatidylglycerol transport via ABC system (n-C16:1, periplasm)
   ATP [cytosol] + H2O [cytosol] + Phosphatidylglycerol (dihexadec-9-enoyl, n-C16:1) [cytosol] => ADP [cytosol] + H+ [cytosol] + Phosphate [cytosol] + Phosphatidylglycerol (dihexadec-9-enoyl, n-C16:1) [periplasm]
   Genes: WP_027014125.1 or WP_027015536.1

122. Phosphatidylglycerol transport via ABC system (n-C18:0, periplasm)
   ATP [cytosol] + H2O [cytosol] + Phosphatidylglycerol (dioctadecanoyl, n-C18:0) [cytosol] => ADP [cytosol] + H+ [cytosol] + Phosphate [cytosol] + Phosphatidylglycerol (dioctadecanoyl, n-C18:0) [periplasm]
   Genes: WP_027014125.1 or WP_027015536.1

123. Phosphatidylglycerol transport via ABC system (n-C18:1, periplasm)
   ATP [cytosol] + H2O [cytosol] + Phosphatidylglycerol (dioctadec-11-enoyl, n-C18:1) [cytosol] => ADP [cytosol] + H+ [cytosol] + Phosphate [cytosol] + Phosphatidylglycerol (dioctadec-11-enoyl, n-C18:1) [periplasm]
   Genes: WP_027014125.1 or WP_027015536.1

124. Phosphatidylglycerophosphate transport via ABC system (n-C12:0, periplasm)
   ATP [cytosol] + H2O [cytosol] + Phosphatidylglycerophosphate (didodecanoyl, n-C12:0) [cytosol] => ADP [cytosol] + H+ [cytosol] + Phosphate [cytosol] + Phosphatidylglycerophosphate (didodecanoyl, n-C12:0) [periplasm]
   Genes: WP_027014125.1 or WP_027015536.1

125. Phosphatidylglycerophosphate transport via ABC system (n-C14:0, periplasm)
   ATP [cytosol] + H2O [cytosol] + Phosphatidylglycerophosphate (ditetradecanoyl, n-C14:0) [cytosol] => ADP [cytosol] + H+ [cytosol] + Phosphate [cytosol] + Phosphatidylglycerophosphate (ditetradecanoyl, n-C14:0) [periplasm]
   Genes: WP_027014125.1 or WP_027015536.1

126. Phosphatidylglycerophosphate transport via ABC system (n-C14:1, periplasm)
   ATP [cytosol] + H2O [cytosol] + Phosphatidylglycerophosphate (ditetradec-7-enoyl, n-C14:1) [cytosol] => ADP [cytosol] + H+ [cytosol] + Phosphate [cytosol] + Phosphatidylglycerophosphate (ditetradec-7-enoyl, n-C14:1) [periplasm]
   Genes: WP_027014125.1 or WP_027015536.1

127. Phosphatidylglycerophosphate transport via ABC system (n-C16:0, periplasm)
   ATP [cytosol] + H2O [cytosol] + Phosphatidylglycerophosphate (dihexadecanoyl, n-C16:0) [cytosol] => ADP [cytosol] + H+ [cytosol] + Phosphate [cytosol] + Phosphatidylglycerophosphate (dihexadecanoyl, n-C16:0) [periplasm]
   Genes: WP_027014125.1 or WP_027015536.1

128. Phosphatidylglycerophosphate transport via ABC system (n-C16:1, periplasm)
   ATP [cytosol] + H2O [cytosol] + Phosphatidylglycerophosphate (dihexadec-9-enoyl, n-C16:1) [cytosol] => ADP [cytosol] + H+ [cytosol] + Phosphate [cytosol] + Phosphatidylglycerophosphate (dihexadec-9-enoyl, n-C16:1) [periplasm]
   Genes: WP_027014125.1 or WP_027015536.1

129. Phosphatidylglycerophosphate transport via ABC system (n-C18:0, periplasm)
   ATP [cytosol] + H2O [cytosol] + Phosphatidylglycerophosphate (dioctadecanoyl, n-C18:0) [cytosol] => ADP [cytosol] + H+ [cytosol] + Phosphate [cytosol] + Phosphatidylglycerophosphate (dioctadecanoyl, n-C18:0) [periplasm]
   Genes: WP_027014125.1 or WP_027015536.1

130. Phosphatidylglycerophosphate transport via ABC system (n-C18:1, periplasm)
   ATP [cytosol] + H2O [cytosol] + Phosphatidylglycerophosphate (dioctadec-11-enoyl, n-C18:1) [cytosol] => ADP [cytosol] + H+ [cytosol] + Phosphate [cytosol] + Phosphatidylglycerophosphate (dioctadec-11-enoyl, n-C18:1) [periplasm]
   Genes: WP_027014125.1 or WP_027015536.1

131. Phosphate transport in via three Na+ symporter (periplasm)
   3 Sodium [periplasm] + Phosphate [periplasm] => 3 Sodium [cytosol] + Phosphate [cytosol]
   Genes: WP_027014659.1

132. H+/Propionate symporter (periplasm)
   H+ [periplasm] + Propionate (n-C3:0) [periplasm] => H+ [cytosol] + Propionate (n-C3:0) [cytosol]
   Genes: WP_084454956.1

133. Na+/Propionate symporter (periplasm)
   Sodium [periplasm] + Propionate (n-C3:0) [periplasm] => Sodium [cytosol] + Propionate (n-C3:0) [cytosol]
   Genes: WP_034386444.1 or WP_084454956.1

134. L-proline transport via ABC system (periplasm)
   ATP [cytosol] + H2O [cytosol] + L-Proline [periplasm] => ADP [cytosol] + H+ [cytosol] + Phosphate [cytosol] + L-Proline [cytosol]
   Genes: WP_027014852.1 and WP_027014853.1 and WP_027014854.1

135. L-proline reversible transport via proton symport (periplasm)
   H+ [periplasm] + L-Proline [periplasm] <=> H+ [cytosol] + L-Proline [cytosol]
   Genes: WP_027013888.1 or WP_027014205.1 or WP_051303112.1

136. L-Prolinylglycine (Pro-Gly) transport via ABC system (periplasm)
   ATP [cytosol] + H2O [cytosol] + L-Prolinylglycine [periplasm] => ADP [cytosol] + H+ [cytosol] + Phosphate [cytosol] + L-Prolinylglycine [cytosol]
   Genes: (WP_027013708.1 and WP_027015670.1 and WP_027016179.1 and WP_027017163.1 and WP_034388605.1) or (WP_027014652.1 and WP_027015670.1 and WP_027016179.1 and WP_027017163.1 and WP_034388605.1) or (WP_027015670.1 and WP_027016179.1 and WP_027016181.1 and WP_027017161.1 and WP_027017163.1)

137. Na+/Proline-L symporter (periplasm)
   Sodium [periplasm] + L-Proline [periplasm] => Sodium [cytosol] + L-Proline [cytosol]
   Genes: WP_034386444.1

138. P XYLtpp
   P-methyltoluene [periplasm] <=> P-methyltoluene [cytosol]

139. Pyruvate reversible transport via proton symport (periplasm)
   H+ [periplasm] + Pyruvate [periplasm] <=> H+ [cytosol] + Pyruvate [cytosol]
   Genes: WP_084454956.1

140. Pyruvate transport via sodium symport
   Sodium [periplasm] + Pyruvate [periplasm] => Sodium [cytosol] + Pyruvate [cytosol]
   Genes: WP_084454956.1

141. D-ribose transport via ABC system (periplasm), EC 3.6.3.17
   ATP [cytosol] + H2O [cytosol] + D-Ribose [periplasm] => ADP [cytosol] + H+ [cytosol] + Phosphate [cytosol] + D-Ribose [cytosol]
   Genes: WP_027015432.1

142. Salmochelin S4 transport via ABC system periplasm
   ATP [cytosol] + H2O [cytosol] + Salmochelin-S4 [cytosol] => ADP [cytosol] + H+ [cytosol] + Phosphate [cytosol] + Salmochelin-S4 [periplasm]
   Genes: WP_084455457.1

143. L-serine via sodium symport (periplasm)
   Sodium [periplasm] + L-Serine [periplasm] => Sodium [cytosol] + L-Serine [cytosol]
   Genes: WP_027017201.1

144. Sulfite transport via ABC system (periplasm)
   ATP [cytosol] + H2O [cytosol] + Sulfite [periplasm] => ADP [cytosol] + H+ [cytosol] + Phosphate [cytosol] + Sulfite [cytosol]
   Genes: WP_027014953.1 and WP_027014954.1 and WP_027016323.1 and WP_051303263.1

145. Succinate transport via proton symport (2 H) (periplasm)
   2 H+ [periplasm] + Succinate [periplasm] => 2 H+ [cytosol] + Succinate [cytosol]
   Genes: WP_027013732.1

146. Sulfoacetate transport via ABC system (periplasm)
   ATP [cytosol] + H2O [cytosol] + Sulfoacetate [periplasm] => ADP [cytosol] + H+ [cytosol] + Phosphate [cytosol] + Sulfoacetate [cytosol]
   Genes: WP_027014328.1 and WP_027014705.1 and WP_034386574.1

147. Taurine transport via ABC system (periplasm), EC 3.6.3.36
   ATP [cytosol] + H2O [cytosol] + Taurine [periplasm] => ADP [cytosol] + H+ [cytosol] + Phosphate [cytosol] + Taurine [cytosol]
   Genes: (WP_027014328.1 and WP_027014705.1 and WP_034386574.1) or (WP_027014329.1 and WP_027015843.1 and WP_034387134.1) or (WP_027016325.1 and WP_027016327.1 and WP_027016328.1)

148. L-tyrosine reversible transport via proton symport (periplasm)
   H+ [periplasm] + L-Tyrosine [periplasm] <=> H+ [cytosol] + L-Tyrosine [cytosol]
   Genes: WP_027016061.1 or WP_034388468.1

149. UHBZ1t LPAREN pp RPAREN
   H+ [periplasm] + 4-Hydroxybenzoate [periplasm] <=> 4-Hydroxybenzoate [cytosol] + H+ [cytosol]
   Genes: WP_051303517.1

150. Uracil transport in via proton symport (periplasm)
   H+ [periplasm] + Uracil [periplasm] => H+ [cytosol] + Uracil [cytosol]
   Genes: WP_027014462.1

151. Urea transport via facilitate diffusion (periplasm)
   Urea [periplasm] <=> Urea [cytosol]

152. L-valine transport via ABC system (periplasm)
   ATP [cytosol] + H2O [cytosol] + L-Valine [periplasm] => ADP [cytosol] + H+ [cytosol] + Phosphate [cytosol] + L-Valine [cytosol]
   Genes: (WP_027013781.1 and WP_027013783.1 and WP_027014298.1 and WP_027015409.1 and WP_027016736.1) or (WP_027014476.1 and WP_027014996.1 and WP_027014997.1 and WP_027014999.1 and WP_034386931.1) or (WP_027014996.1 and WP_027014997.1 and WP_027014998.1 and WP_027014999.1 and WP_034386931.1) or (WP_027014996.1 and WP_027014997.1 and WP_027014998.1 and WP_027015409.1 and WP_034386931.1) or (WP_027015407.1 and WP_027015408.1 and WP_027015410.1 and WP_027016245.1 and WP_027016694.1)

153. L-valine reversible transport via proton symport (periplasm)
   H+ [periplasm] + L-Valine [periplasm] <=> H+ [cytosol] + L-Valine [cytosol]
   Genes: WP_027014620.1

154. Vanillateproton symport transport
   H+ [periplasm] + Vanillate [periplasm] <=> H+ [cytosol] + Vanillate [cytosol]
   Genes: WP_027015094.1

155. Vanillinproton symport transport
   H+ [periplasm] + Vanillin [periplasm] <=> H+ [cytosol] + Vanillin [cytosol]
   Genes: WP_027015094.1

156. D-xylose transport via ABC system (periplasm)
   ATP [cytosol] + H2O [cytosol] + D-Xylose [periplasm] => ADP [cytosol] + H+ [cytosol] + Phosphate [cytosol] + D-Xylose [cytosol]
   Genes: WP_027014552.1 and WP_027014553.1 and WP_027014554.1

157. L-xylulose transport in via proton symport (periplasm)
   H+ [periplasm] + L-Xylulose [periplasm] => H+ [cytosol] + L-Xylulose [cytosol]
   Genes: (WP_027014180.1 and WP_027014181.1 and WP_027015587.1) or (WP_027014181.1 and WP_027015586.1 and WP_027015587.1) or (WP_027015586.1 and WP_027015587.1 and WP_027015588.1)

158. L-arabinose transport via proton symport (periplasm)
   L-Arabinose [periplasm] + H+ [periplasm] <=> L-Arabinose [cytosol] + H+ [cytosol]

159. L-arabinose transport via proton antiport (periplasm)
   L-Arabinose [cytosol] + H+ [periplasm] => H+ [cytosol] + L-Arabinose [periplasm]
   Genes: WP_027016693.1

160. L-arginine transport via ABC system (periplasm), EC 3.6.3.21
   ATP [cytosol] + H2O [cytosol] + L-Arginine [periplasm] => ADP [cytosol] + L-Arginine [cytosol] + H+ [cytosol] + Phosphate [cytosol]
   Genes: (WP_027014015.1 and WP_051303140.1) or (WP_027015955.1 and WP_027015956.1 and WP_027015957.1 and WP_034387600.1)

161. L-arginine transport out via proton antiport (cytoplasm to periplasm)
   L-Arginine [cytosol] + H+ [periplasm] => H+ [cytosol] + L-Arginine [periplasm]
   Genes: WP_084455186.1

162. L-cysteine export via ABC system (cytoplasm to periplasm), EC 3.6.3.21
   ATP [cytosol] + L-Cysteine [cytosol] + H2O [cytosol] => ADP [cytosol] + H+ [cytosol] + Phosphate [cytosol] + L-Cysteine [periplasm]
   Genes: WP_027013964.1 and WP_084454958.1

163. L-cysteine uptake via ABC system (periplasm), EC 3.6.3.21
   ATP [cytosol] + H2O [cytosol] + L-Cysteine [periplasm] => ADP [cytosol] + L-Cysteine [cytosol] + H+ [cytosol] + Phosphate [cytosol]
   Genes: WP_027014014.1 and WP_027014015.1 and WP_027014016.1

164. L-cysteine export via facilitated transport
   L-Cysteine [cytosol] => L-Cysteine [periplasm]
   Genes: WP_027015946.1 or WP_027016025.1

165. Glutathione export via ABC system (cytoplasm to periplasm)
   ATP [cytosol] + Reduced glutathione [cytosol] + H2O [cytosol] => ADP [cytosol] + H+ [cytosol] + Phosphate [cytosol] + Reduced glutathione [periplasm]
   Genes: WP_027013964.1 and WP_084454958.1

166. Reduced glutathione via ABC system (periplasm)
   ATP [cytosol] + H2O [cytosol] + Reduced glutathione [periplasm] => ADP [cytosol] + Reduced glutathione [cytosol] + H+ [cytosol] + Phosphate [cytosol]
   Genes: (WP_027013707.1 and WP_027016181.1 and WP_027017161.1 and WP_051303703.1) or (WP_027016181.1 and WP_027017161.1 and WP_051303703.1 and WP_084455227.1)

167. Indole transport via proton symport, irreversible (periplasm)
   H+ [cytosol] + Indole [cytosol] => H+ [periplasm] + Indole [periplasm]
   Genes: WP_034387644.1 or WP_034388037.1 or WP_051303665.1 or (WP_034388037.1 and WP_051303500.1) or (WP_034388037.1 and WP_051303500.1 and WP_084455344.1)

168. Indole transport via proton symport, reversible (periplasm)
   H+ [periplasm] + Indole [periplasm] <=> H+ [cytosol] + Indole [cytosol]

169. L-lysine transport via ABC system (periplasm), EC 3.6.3.21
   ATP [cytosol] + H2O [cytosol] + L-Lysine [periplasm] => ADP [cytosol] + H+ [cytosol] + L-Lysine [cytosol] + Phosphate [cytosol]
   Genes: (WP_027014015.1 and WP_051303140.1) or (WP_027015955.1 and WP_027015956.1 and WP_027015957.1 and WP_034387600.1)

170. L-lysine transport out via proton antiport (cytoplasm to periplasm)
   L-Lysine [cytosol] + H+ [periplasm] => H+ [cytosol] + L-Lysine [periplasm]
   Genes: WP_027014140.1 or WP_084455186.1

171. L-lysine transport in via proton symport (periplasm)
   H+ [periplasm] + L-Lysine [periplasm] => H+ [cytosol] + L-Lysine [cytosol]
   Genes: WP_027014980.1

172. Melibiose transport in via symport (periplasm)
   H+ [periplasm] + Melibiose [periplasm] => H+ [cytosol] + Melibiose [cytosol]

173. Melibiose transport in via antiport (periplasm)
   Melibiose [cytosol] + H+ [periplasm] => H+ [cytosol] + Melibiose [periplasm]
   Genes: WP_027016693.1

174. L-threonine transport via ABC system (periplasm)
   ATP [cytosol] + H2O [cytosol] + L-Threonine [periplasm] => ADP [cytosol] + H+ [cytosol] + Phosphate [cytosol] + L-Threonine [cytosol]
   Genes: (WP_027014476.1 and WP_027014996.1 and WP_027014997.1 and WP_027014999.1 and WP_034386931.1) or (WP_027014996.1 and WP_027014997.1 and WP_027014998.1 and WP_027014999.1 and WP_034386931.1) or (WP_027014996.1 and WP_027014997.1 and WP_027014998.1 and WP_027015409.1 and WP_034386931.1)

175. L-threonine efflux transport via proton antiport (periplasm)
   L-Threonine [cytosol] + H+ [periplasm] => H+ [cytosol] + L-Threonine [periplasm]
   Genes: WP_027017203.1 or WP_084455106.1

176. L-threonine  via sodium symport (periplasm)
   Sodium [periplasm] + L-Threonine [periplasm] => Sodium [cytosol] + L-Threonine [cytosol]
   Genes: WP_027017201.1